UMP biosynthesis via de novo pathway in Terriglobus saanensis SP1PR4

Class: Pyrimidine metabolism. Proteins placed by automatic annotation (unreviewed entries).

Sub-pathway: (S)-dihydroorotate from bicarbonate
Step 1 of 3: carbamoyl-phosphate synthase (glutamine-hydrolyzing) (EC 6.3.5.5); glutaminase (EC 3.5.1.2). Genes: carA (AciPR4_2005, E8V796)
  hydrogencarbonate + L-glutamine + 2 ATP + H2O = carbamoyl phosphate + L-glutamate + 2 ADP + phosphate + 2 H(+) [RHEA:18633]
  L-glutamine + H2O = L-glutamate + NH4(+) [RHEA:15889]
Step 1 of 3: carbamoyl-phosphate synthase (glutamine-hydrolyzing) (EC 6.3.5.5); carbamoyl-phosphate synthase (ammonia) (EC 6.3.4.16). Genes: carB (AciPR4_2004, E8V795)
  hydrogencarbonate + L-glutamine + 2 ATP + H2O = carbamoyl phosphate + L-glutamate + 2 ADP + phosphate + 2 H(+) [RHEA:18633]
  hydrogencarbonate + NH4(+) + 2 ATP = carbamoyl phosphate + 2 ADP + phosphate + 2 H(+) [RHEA:18029]
Step 2 of 3: aspartate carbamoyltransferase (EC 2.1.3.2). Genes: pyrB (AciPR4_0276, E8V0Q1)
  carbamoyl phosphate + L-aspartate = N-carbamoyl-L-aspartate + phosphate + H(+) [RHEA:20013]
Step 3 of 3: dihydroorotase (EC 3.5.2.3). Genes: pyrC (AciPR4_0275, E8V0Q0)
  (S)-dihydroorotate + H2O = N-carbamoyl-L-aspartate + H(+) [RHEA:24296]

Sub-pathway: UMP from orotate
Step 1 of 2: orotate phosphoribosyltransferase (EC 2.4.2.10). Genes: pyrE (AciPR4_1771, E8V4U9)
  orotidine 5'-phosphate + diphosphate = orotate + 5-phospho-alpha-D-ribose 1-diphosphate [RHEA:10380]
Step 2 of 2: orotidine-5'-phosphate decarboxylase (EC 4.1.1.23). Genes: pyrF (AciPR4_1944, E8V6K9)
  orotidine 5'-phosphate + H(+) = UMP + CO2 [RHEA:11596]

Not placed at a step:
Member. Genes: pyrD (AciPR4_0952, E8V882)
  (S)-dihydroorotate + A = orotate + AH2 [RHEA:18073]
